Organism: Physcomitrium patens
Source: MapMan bin assignment (PLAZA 5.0)

Genes assigned to this bin (1):
- LOC112286061 (E3 UFM1-protein ligase 1 homolog)

MapMan bin: Protein homeostasis > ubiquitin-proteasome system > ubiquitin-fold protein conjugation > UFM conjugation > UFM-ligase E3 protein
Identifier: 19.2.2.6.4
Parent bin: Protein homeostasis > ubiquitin-proteasome system > ubiquitin-fold protein conjugation > UFM conjugation
